Gluconeogenesis in Pedobacter miscanthi

Class: Carbohydrate biosynthesis. Proteins placed by automatic annotation (unreviewed entries).

Member: glucose-6-phosphate isomerase (EC 5.3.1.9). Genes: pgi (DRW42_04840, A0A366L934)
  alpha-D-glucose 6-phosphate = beta-D-fructose 6-phosphate [RHEA:11816]
Member: triose-phosphate isomerase (EC 5.3.1.1). Genes: tpiA (DRW42_07955, A0A366L7M7)
  D-glyceraldehyde 3-phosphate = dihydroxyacetone phosphate [RHEA:18585]
Member: phosphoenolpyruvate carboxykinase (ATP) (EC 4.1.1.49). Genes: pckA (DRW42_16355, A0A366KWM2), pckA (DRW42_00995, A0A366LE11)
  oxaloacetate + ATP = phosphoenolpyruvate + ADP + CO2 [RHEA:18617]
